Oxidative Phosphorylation in Streptomyces specialis type strain GW41 1564
Subsystem of EMBL GEMs Streptomyces specialis type strain GW41 1564, a genome-scale metabolic model of Streptomyces specialis type strain GW41 1564. It holds 11 reactions and 17 genes.
The model file names no subsystems; reactions are grouped by the subsystem or pathway that their identifiers have in BiGG, VMH, KEGG or MetaCyc, so a group may be only a fragment of its pathway.

1. Glucose dehydrogenase (ubiquinone-8 as acceptor) (periplasm) (GLCDpp)
   Ubiquinone-8 [cytosol] + D-Glucose [periplasm] + H2O [periplasm] → Ubiquinol-8 [cytosol] + D-Gluconate [periplasm] + H+ [periplasm]
   Genes: WP_059005770.1

2. NADH dehydrogenase (menaquinone-8 & 0 protons) (NADH10)
   H+ + Menaquinone 8 + Nicotinamide adenine dinucleotide - reduced → Menaquinol 8 + Nicotinamide adenine dinucleotide  (cytosol)
   Genes: WP_059005856.1

3. NADPH Quinone Reductase (Ubiquinone-8) (NADPHQR2)
   H+ + Nicotinamide adenine dinucleotide phosphate - reduced + Ubiquinone-8 → Nicotinamide adenine dinucleotide phosphate + Ubiquinol-8  (cytosol)
   Genes: WP_059006218.1 or WP_059013555.1 or WP_079032290.1

4. NADPH Quinone Reductase (Menaquinone-8) (NADPHQR3)
   H+ + Menaquinone 8 + Nicotinamide adenine dinucleotide phosphate - reduced → Menaquinol 8 + Nicotinamide adenine dinucleotide phosphate  (cytosol)
   Genes: WP_059005856.1 or WP_079032290.1

5. NADPH Quinone Reductase (2-Demethylmenaquinone-8) (NADPHQR4)
   2-Demethylmenaquinone 8 + H+ + Nicotinamide adenine dinucleotide phosphate - reduced → 2-Demethylmenaquinol 8 + Nicotinamide adenine dinucleotide phosphate  (cytosol)
   Genes: WP_079032290.1

6. Nitrite Reductase (NADH) (NTRIR2x), EC 1.7.1.4
   5 H+ + 3 Nicotinamide adenine dinucleotide - reduced + Nitrite → 2 H2O + 3 Nicotinamide adenine dinucleotide + Ammonium  (cytosol)
   Genes: (WP_059005980.1 and WP_059013483.1) or (WP_059011311.1 and WP_059013481.1 and WP_059013482.1)

7. Pyruvate oxidase (POX)
   H2O + Pyruvate + Ubiquinone-8 → Acetate + CO2 + Ubiquinol-8  (cytosol)
   Genes: WP_059013681.1

8. QRr
   H+ + Nicotinamide adenine dinucleotide phosphate - reduced + Ubiquinone → Nicotinamide adenine dinucleotide phosphate + Ubiquinol  (cytosol)
   Genes: WP_059009947.1

9. Thioredoxin reductase (NADPH) (TRDR), EC 1.8.1.9
   H+ + Nicotinamide adenine dinucleotide phosphate - reduced + Oxidized thioredoxin → Nicotinamide adenine dinucleotide phosphate + Reduced thioredoxin  (cytosol)
   Genes: WP_059010093.1 or WP_079031918.1

10. CYO1a
   2 H+ [cytosol] + 2 Ferricytochrome c [cytosol] + Ubiquinol [cytosol] → 2 H+ [extracellular space] + 2 Ferrocytochrome c C42H53FeN8O6S2 [cytosol] + Ubiquinone [cytosol]
   Genes: WP_059009024.1 and WP_059009026.1 and WP_079032120.1

11. CYO1b
   0.5 O2 + 2 Ferrocytochrome c C42H53FeN8O6S2 → H2O + 2 Ferricytochrome c  (cytosol)

Genes: WP_059009024.1, WP_059009026.1, WP_079032120.1, WP_059005770.1, WP_059005856.1, WP_059006218.1, WP_059013555.1, WP_079032290.1, WP_059005980.1, WP_059013483.1, WP_059011311.1, WP_059013481.1, WP_059013482.1, WP_059013681.1, WP_059009947.1, WP_059010093.1, WP_079031918.1